# Peptidoglycan biosynthesis - Pontibacter actiniarum
KEGG pathway pact00550
Organism: Pontibacter actiniarum (Prokaryotes > Bacteria > Bacteroidota > Pontibacter)
The steps and any description are KEGG's general ones. This genome's genes are matched to them by orthology.
Only part of this genome's gene assignments is listed here.
Class: Metabolism > Glycan biosynthesis and metabolism

Reactions:
  UDP-N-acetyl-alpha-D-glucosamine => UDP-N-acetyl-3-(1-carboxyvinyl)-D-glucosamine. Phosphoenolpyruvate + UDP-N-acetyl-alpha-D-glucosamine <=> UDP-N-acetyl-3-(1-carboxyvinyl)-D-glucosamine + Orthophosphate (R00660, EC 2.5.1.7). Catalysed by UDP-N-acetylglucosamine 1-carboxyvinyltransferase: CA264_07805.
  UDP-N-acetyl-3-(1-carboxyvinyl)-D-glucosamine => UDP-N-acetylmuramate. UDP-N-acetylmuramate + NAD+ <=> UDP-N-acetyl-3-(1-carboxyvinyl)-D-glucosamine + NADH + H+ (R03191, EC 1.3.1.98). Catalysed by UDP-N-acetylmuramate dehydrogenase: CA264_07845.
  UDP-N-acetylmuramate => UDP-N-acetylmuramoyl-L-alanine. ATP + UDP-N-acetylmuramate + L-Alanine <=> ADP + Orthophosphate + UDP-N-acetylmuramoyl-L-alanine (R03193, EC 6.3.2.8). Catalysed by UDP-N-acetylmuramate--alanine ligase: CA264_10825.
  UDP-N-acetylmuramoyl-L-alanine => UDP-N-acetylmuramoyl-L-alanyl-D-glutamate. ATP + UDP-N-acetylmuramoyl-L-alanine + D-Glutamate <=> ADP + Orthophosphate + UDP-N-acetylmuramoyl-L-alanyl-D-glutamate (R02783, EC 6.3.2.9). Catalysed by UDP-N-acetylmuramoylalanine--D-glutamate ligase: CA264_10840.
  UDP-N-acetylmuramoyl-L-alanyl-gamma-D-glutamyl-L-lysine + D-Alanyl-D-alanine => UDPMurNAc(oyl-L-Ala-D-gamma-Glu-L-Lys-D-Ala-D-Ala). ATP + UDP-N-acetylmuramoyl-L-alanyl-gamma-D-glutamyl-L-lysine + D-Alanyl-D-alanine <=> ADP + Orthophosphate + UDPMurNAc(oyl-L-Ala-D-gamma-Glu-L-Lys-D-Ala-D-Ala) (R04573, EC 6.3.2.10). Catalysed by Alr-MurF fusion protein: CA264_15355; UDP-N-acetylmuramoyl-tripeptide--D-alanyl-D-alanine ligase: CA264_15700.
  UDPMurNAc(oyl-L-Ala-D-gamma-Glu-L-Lys-D-Ala-D-Ala) + di-trans,poly-cis-Undecaprenyl phosphate => MurAc(oyl-L-Ala-D-gamma-Glu-L-Lys-D-Ala-D-Ala)-diphospho-undecaprenol. UDPMurNAc(oyl-L-Ala-D-gamma-Glu-L-Lys-D-Ala-D-Ala) + di-trans,poly-cis-Undecaprenyl phosphate <=> UMP + MurAc(oyl-L-Ala-D-gamma-Glu-L-Lys-D-Ala-D-Ala)-diphospho-undecaprenol (R05629, EC 2.7.8.13). Catalysed by phospho-N-acetylmuramoyl-pentapeptide-transferase: CA264_10845.
  MurAc(oyl-L-Ala-D-gamma-Glu-L-Lys-D-Ala-D-Ala)-diphospho-undecaprenol => Undecaprenyl-diphospho-N-acetylmuramoyl-(N-acetylglucosamine)-L-alanyl-gamma-D-glutamyl-L-lysyl-D-alanyl-D-alanine. MurAc(oyl-L-Ala-D-gamma-Glu-L-Lys-D-Ala-D-Ala)-diphospho-undecaprenol + UDP-N-acetyl-alpha-D-glucosamine <=> Undecaprenyl-diphospho-N-acetylmuramoyl-(N-acetylglucosamine)-L-alanyl-gamma-D-glutamyl-L-lysyl-D-alanyl-D-alanine + UDP (R05662, EC 2.4.1.227). Catalysed by UDP-N-acetylglucosamine--N-acetylmuramyl-(pentapeptide) pyrophosphoryl-undecaprenol N-acetylglucosamine transferase: CA264_10830.
  UDP-N-acetylmuramoyl-L-alanyl-D-glutamate => UDP-N-acetylmuramoyl-L-alanyl-gamma-D-glutamyl-meso-2,6-diaminopimelate. ATP + UDP-N-acetylmuramoyl-L-alanyl-D-glutamate + meso-2,6-Diaminoheptanedioate <=> ADP + Orthophosphate + UDP-N-acetylmuramoyl-L-alanyl-gamma-D-glutamyl-meso-2,6-diaminopimelate (R02788, EC 6.3.2.13). Catalysed by UDP-N-acetylmuramoyl-L-alanyl-D-glutamate--2,6-diaminopimelate ligase: CA264_10850.
  UDP-N-acetylmuramoyl-L-alanyl-gamma-D-glutamyl-meso-2,6-diaminopimelate + D-Alanyl-D-alanine => UDP-N-acetylmuramoyl-L-alanyl-D-glutamyl-6-carboxy-L-lysyl-D-alanyl-D-alanine. ATP + UDP-N-acetylmuramoyl-L-alanyl-gamma-D-glutamyl-meso-2,6-diaminopimelate + D-Alanyl-D-alanine <=> ADP + Orthophosphate + UDP-N-acetylmuramoyl-L-alanyl-D-glutamyl-6-carboxy-L-lysyl-D-alanyl-D-alanine (R04617, EC 6.3.2.10). Catalysed by Alr-MurF fusion protein: CA264_15355; UDP-N-acetylmuramoyl-tripeptide--D-alanyl-D-alanine ligase: CA264_15700.
  UDP-N-acetylmuramoyl-L-alanyl-D-glutamyl-6-carboxy-L-lysyl-D-alanyl-D-alanine + di-trans,poly-cis-Undecaprenyl phosphate => Undecaprenyl-diphospho-N-acetylmuramoyl-L-alanyl-D-glutamyl-meso-2,6-diaminopimeloyl-D-alanyl-D-alanine. UDP-N-acetylmuramoyl-L-alanyl-D-glutamyl-6-carboxy-L-lysyl-D-alanyl-D-alanine + di-trans,poly-cis-Undecaprenyl phosphate <=> UMP + Undecaprenyl-diphospho-N-acetylmuramoyl-L-alanyl-D-glutamyl-meso-2,6-diaminopimeloyl-D-alanyl-D-alanine (R05630, EC 2.7.8.13). Catalysed by phospho-N-acetylmuramoyl-pentapeptide-transferase: CA264_10845.
  Undecaprenyl-diphospho-N-acetylmuramoyl-L-alanyl-D-glutamyl-meso-2,6-diaminopimeloyl-D-alanyl-D-alanine => Undecaprenyl-diphospho-N-acetylmuramoyl-(N-acetylglucosamine)-L-alanyl-D-glutamyl-meso-2,6-diaminopimeloyl-D-alanyl-D-alanine. Undecaprenyl-diphospho-N-acetylmuramoyl-L-alanyl-D-glutamyl-meso-2,6-diaminopimeloyl-D-alanyl-D-alanine + UDP-N-acetyl-alpha-D-glucosamine <=> Undecaprenyl-diphospho-N-acetylmuramoyl-(N-acetylglucosamine)-L-alanyl-D-glutamyl-meso-2,6-diaminopimeloyl-D-alanyl-D-alanine + UDP (R05032, EC 2.4.1.227). Catalysed by UDP-N-acetylglucosamine--N-acetylmuramyl-(pentapeptide) pyrophosphoryl-undecaprenol N-acetylglucosamine transferase: CA264_10830.
  UDP-N-acetyl-3-(1-carboxyvinyl)-D-glucosamine => UDP-N-acetylmuramate. UDP-N-acetylmuramate + NADP+ <=> UDP-N-acetyl-3-(1-carboxyvinyl)-D-glucosamine + NADPH + H+ (R03192, EC 1.3.1.98). Catalysed by UDP-N-acetylmuramate dehydrogenase: CA264_07845.
  D-Alanine <=> D-Alanyl-D-alanine. ATP + 2 D-Alanine <=> ADP + Orthophosphate + D-Alanyl-D-alanine (R01150, EC 6.3.2.4). Catalysed by D-alanine-D-alanine ligase: CA264_11905.
  trans,trans-Farnesyl diphosphate => di-trans,poly-cis-Undecaprenyl diphosphate. trans,trans-Farnesyl diphosphate + 8 Isopentenyl diphosphate <=> di-trans,poly-cis-Undecaprenyl diphosphate + 8 Diphosphate (R06447, EC 2.5.1.31). Catalysed by undecaprenyl diphosphate synthase: CA264_15225.
  di-trans,poly-cis-Undecaprenyl diphosphate => di-trans,poly-cis-Undecaprenyl phosphate. di-trans,poly-cis-Undecaprenyl diphosphate + H2O <=> di-trans,poly-cis-Undecaprenyl phosphate + Orthophosphate (R05627, EC 3.6.1.27). Catalysed by undecaprenyl-diphosphatase: CA264_04645; undecaprenyl-diphosphatase: CA264_05720.

Other genes on the map:
  CA264_10855: cell division protein [K03587; EC 3.4.16.4]
  CA264_06525: monofunctional biosynthetic peptidoglycan transglycosylase [K03814; EC 2.4.99.28]
  CA264_08595: penicillin-binding protein [K05366; EC 2.4.99.28, 3.4.16.4]
  CA264_16345: transglycosylase [K05366; EC 2.4.99.28, 3.4.16.4]
  CA264_20540: transglycosylase [K05366; EC 2.4.99.28, 3.4.16.4]
  CA264_18610: penicillin-binding protein 2 [K05515; EC 3.4.16.4]
  CA264_08695: peptidase S13 [K07259; EC 3.4.16.4, 3.4.21.-]
